Pathway: Protein export - Tannerella serpentiformis
KEGG pathway toh03060
Organism: Tannerella serpentiformis (Prokaryotes > Bacteria > Bacteroidota > Tannerella)
The steps and any description are KEGG's general ones. This genome's genes are matched to them by orthology.
Only part of this genome's gene assignments is listed here.
Class: Genetic Information Processing > Folding, sorting and degradation

[Genes]
* secE (BCB71_00745): preprotein translocase subunit SecE [K03073]
* yajC (BCB71_10550): preprotein translocase subunit YajC [K03210]
* BCB71_10390: membrane protein insertase YidC [K03217]
